One subsystem of cokagem C.okamuranus carotenoid curated, a genome-scale metabolic model of Cladosiphon okamuranus: 10 reactions and 14 genes.

reaction | equation | compartment | EC | gene rule | PMID
ATP phosphoribosyltransferase | 1-(5-phospho-β-D-ribosyl)-ATP + diphosphate <-> ATP + 5-phospho-α-D-ribose 1-diphosphate + H+ | cytosol | - | g10943.t1 | -
histidinol-phosphate aminotransferase | L-histidinol phosphate + 2-oxoglutarate <-> L-glutamate + imidazole acetol-phosphate | cytosol | - | (g11537.t1) or (g3747.t1) or (g14629.t1) or (g5380.t1) or (g11407.t2) or (g11407.t1) | -
L-Histidinol-phosphate phosphohydrolase | L-histidinol phosphate + H2O -> phosphate + histidinol | cytosol | - | - | -
histidinol dehydrogenase | NAD+ + histidinol <-> H+ + histidinal + NADH | cytosol | - | (g14420.t1) or (g6884.t1) or (g15162.t1) | -
histidinol dehydrogenase | NAD+ + histidinal + H2O -> L-histidine + 2 H+ + NADH | cytosol | - | (g14420.t1) or (g15162.t1) or (g6884.t1) | -
phosphoribosyl-ATP pyrophosphatase | 1-(5-phospho-β-D-ribosyl)-ATP + H2O -> 2 H+ + diphosphate + 1-(5-phospho-β-D-ribosyl)-AMP | cytosol | - | g15162.t1 | -
phosphoribosyl-AMP cyclohydrolase | 1-(5-phospho-β-D-ribosyl)-AMP + H2O -> 1-(5-phospho-β-D-ribosyl)-5-[(5-phosphoribosylamino)methylideneamino]imidazole-4-carboxamide | cytosol | - | g15162.t1 | -
N-(5'-phospho-L-ribosyl-formimino)-5-amino-1-(5'-phosphoribosyl)-4-imidazolecarboxamide isomerase | 1-(5-phospho-β-D-ribosyl)-5-[(5-phosphoribosylamino)methylideneamino]imidazole-4-carboxamide -> phosphoribulosylformimino-AICAR-phosphate | cytosol | - | (g14325.t1) or (g9054.t1) | -
imidazoleglycerol-phosphate synthase | L-glutamine + phosphoribulosylformimino-AICAR-phosphate -> H+ + L-glutamate + D-erythro-imidazole-glycerol-phosphate + 5-amino-1-(5-phospho-D-ribosyl)imidazole-4-carboxamide | cytosol | - | (g14325.t1) or (g9054.t1) | -
imidazoleglycerol-phosphate dehydratase | D-erythro-imidazole-glycerol-phosphate -> imidazole acetol-phosphate + H2O | cytosol | - | (g6386.t2) or (g6386.t1) | -

Subsystem: L-histidine biosynthesis